Pathway: Integrated stress response (ISR) signaling pathway - Phycobium rhodophyticola
KEGG pathway prhd04156
Organism: Phycobium rhodophyticola (Prokaryotes > Bacteria > Alphaproteobacteria > Phycobium)
Projected from a reference pathway through KEGG orthologs, so not all of it need apply to this organism.
Only part of this genome's gene assignments is listed here.
Class: Cellular Processes > Cell growth and death

## Genes
* dnaK (N4R57_21215): molecular chaperone DnaK [K04043]
* groL (N4R57_03235): chaperonin GroEL [K04077; EC 5.6.1.7]
